Valine, leucine and isoleucine biosynthesis - Sphingobium amiense
KEGG pathway sami00290
Organism: Sphingobium amiense (Prokaryotes > Bacteria > Alphaproteobacteria > Sphingobium)
The steps and any description are KEGG's general ones. This genome's genes are matched to them by orthology.
Class: Metabolism > Amino acid metabolism

## Valine/isoleucine biosynthesis, pyruvate => valine / 2-oxobutanoate => isoleucine (module M00019, complete in this genome)
Step 1: Pyruvate => (S)-2-Acetolactate. (S)-2-Acetolactate + CO2 <=> 2 Pyruvate (R00226, EC 2.2.1.6). Catalysed by acetolactate synthase I/II/III large subunit: SAMIE_1014640; acetolactate synthase I/III small subunit: SAMIE_1014660.
Step 2: (S)-2-Acetolactate <=> 3-Hydroxy-3-methyl-2-oxobutanoic acid (R05071, EC 1.1.1.86). Catalysed by ketol-acid reductoisomerase: SAMIE_1014670.
Step 3: 3-Hydroxy-3-methyl-2-oxobutanoic acid <=> (R)-2,3-Dihydroxy-3-methylbutanoate. (R)-2,3-Dihydroxy-3-methylbutanoate + NADP+ <=> 3-Hydroxy-3-methyl-2-oxobutanoic acid + NADPH + H+ (R04440, EC 1.1.1.86). Catalysed by ketol-acid reductoisomerase: SAMIE_1014670.
- Alternative to steps 2-3: (S)-2-Acetolactate => (R)-2,3-Dihydroxy-3-methylbutanoate. (R)-2,3-Dihydroxy-3-methylbutanoate + NADP+ <=> (S)-2-Acetolactate + NADPH + H+ (R04439, EC 1.1.1.86). Catalysed by ketol-acid reductoisomerase: SAMIE_1014670.
Step 4: (R)-2,3-Dihydroxy-3-methylbutanoate => 3-Methyl-2-oxobutanoic acid. (R)-2,3-Dihydroxy-3-methylbutanoate <=> 3-Methyl-2-oxobutanoic acid + H2O (R04441, EC 4.2.1.9). Catalysed by dihydroxy-acid dehydratase: SAMIE_1016590.
Step 5: 3-Methyl-2-oxobutanoic acid => L-Valine. L-Valine + 2-Oxoglutarate <=> 3-Methyl-2-oxobutanoic acid + L-Glutamate (R01214, EC 2.6.1.42). Catalysed by branched-chain amino acid aminotransferase: SAMIE_1025950.
Step 6: New starting compound: 2-Oxobutanoate => (S)-2-Aceto-2-hydroxybutanoate. Pyruvate + 2-Oxobutanoate <=> (S)-2-Aceto-2-hydroxybutanoate + CO2 (R08648, EC 2.2.1.6). Catalysed by acetolactate synthase I/II/III large subunit: SAMIE_1014640; acetolactate synthase I/III small subunit: SAMIE_1014660.
Step 7: (S)-2-Aceto-2-hydroxybutanoate <=> (R)-3-Hydroxy-3-methyl-2-oxopentanoate (R05069, EC 1.1.1.86). Catalysed by ketol-acid reductoisomerase: SAMIE_1014670.
Step 8: (R)-3-Hydroxy-3-methyl-2-oxopentanoate <=> (R)-2,3-Dihydroxy-3-methylpentanoate. (R)-2,3-Dihydroxy-3-methylpentanoate + NADP+ <=> (R)-3-Hydroxy-3-methyl-2-oxopentanoate + NADPH + H+ (R05068, EC 1.1.1.86). Catalysed by ketol-acid reductoisomerase: SAMIE_1014670.
Step 9: (R)-2,3-Dihydroxy-3-methylpentanoate => (S)-3-Methyl-2-oxopentanoic acid. (R)-2,3-Dihydroxy-3-methylpentanoate <=> (S)-3-Methyl-2-oxopentanoic acid + H2O (R05070, EC 4.2.1.9). Catalysed by dihydroxy-acid dehydratase: SAMIE_1016590.
Step 10: (S)-3-Methyl-2-oxopentanoic acid => L-Isoleucine. L-Isoleucine + 2-Oxoglutarate <=> (S)-3-Methyl-2-oxopentanoic acid + L-Glutamate (R02199, EC 2.6.1.42). Catalysed by branched-chain amino acid aminotransferase: SAMIE_1025950.

## Leucine biosynthesis, 2-oxoisovalerate => 2-oxoisocaproate (module M00432, complete in this genome)
Step 1: 3-Methyl-2-oxobutanoic acid + Acetyl-CoA => alpha-Isopropylmalate. alpha-Isopropylmalate + CoA <=> Acetyl-CoA + 3-Methyl-2-oxobutanoic acid + H2O (R01213, EC 2.3.3.13). Catalysed by 2-isopropylmalate synthase: SAMIE_1014700.
Step 2: alpha-Isopropylmalate <=> (2R,3S)-3-Isopropylmalate. alpha-Isopropylmalate <=> 2-Isopropylmaleate + H2O (R03968, EC 4.2.1.33). Catalysed by 3-isopropylmalate/(R)-2-methylmalate dehydratase large subunit: SAMIE_1019200, SAMIE_1021090; 3-isopropylmalate/(R)-2-methylmalate dehydratase small subunit: SAMIE_1019190, SAMIE_1021080. Then: (2R,3S)-3-Isopropylmalate <=> 2-Isopropylmaleate + H2O (R04001, EC 4.2.1.33). Catalysed by 3-isopropylmalate/(R)-2-methylmalate dehydratase large subunit: SAMIE_1019200, SAMIE_1021090; 3-isopropylmalate/(R)-2-methylmalate dehydratase small subunit: SAMIE_1019190, SAMIE_1021080.
Step 3: (2R,3S)-3-Isopropylmalate => 4-Methyl-2-oxopentanoate. (2R,3S)-3-Isopropylmalate + NAD+ <=> (2S)-2-Isopropyl-3-oxosuccinate + NADH + H+ (R04426, EC 1.1.1.85). Catalysed by 3-isopropylmalate dehydrogenase: SAMIE_1010180. Then: 4-Methyl-2-oxopentanoate + CO2 <=> (2S)-2-Isopropyl-3-oxosuccinate (R01652). Non-enzymatic.

## Isoleucine biosynthesis, pyruvate => 2-oxobutanoate (module M00535, partly present)
Step 1: Pyruvate => (R)-2-Methylmalate. Reaction R07399. No gene is listed for this step.
Step 2: (R)-2-Methylmalate => 2-Methylmaleate. (R)-2-Methylmalate <=> 2-Methylmaleate + H2O (R03896, EC 4.2.1.35). Catalysed by 3-isopropylmalate/(R)-2-methylmalate dehydratase large subunit: SAMIE_1019200, SAMIE_1021090; 3-isopropylmalate/(R)-2-methylmalate dehydratase small subunit: SAMIE_1019190, SAMIE_1021080.
Step 3: 2-Methylmaleate => D-erythro-3-Methylmalate. 2-Methylmaleate + H2O <=> D-erythro-3-Methylmalate (R03898, EC 4.2.1.35). Catalysed by 3-isopropylmalate/(R)-2-methylmalate dehydratase large subunit: SAMIE_1019200, SAMIE_1021090; 3-isopropylmalate/(R)-2-methylmalate dehydratase small subunit: SAMIE_1019190, SAMIE_1021080.
Step 4: D-erythro-3-Methylmalate => 2-Oxobutanoate. 2-Oxobutanoate + CO2 + NADH + H+ <=> D-erythro-3-Methylmalate + NAD+ (R00994, EC 1.1.1.85). Catalysed by 3-isopropylmalate dehydrogenase: SAMIE_1010180.

## Further reactions
- L-Threonine => 2-Oxobutanoate. L-Threonine <=> 2-Oxobutanoate + Ammonia (R00996, EC 4.3.1.19). Catalysed by threonine dehydratase: SAMIE_1010000, SAMIE_1010200.
- 3-Methyl-2-oxobutanoic acid => L-Valine. L-Valine + H2O + NAD+ <=> 3-Methyl-2-oxobutanoic acid + Ammonia + NADH + H+ (R01434, EC 1.4.1.9). Catalysed by leucine dehydrogenase: SAMIE_1016300.
- (S)-3-Methyl-2-oxopentanoic acid => L-Isoleucine. L-Isoleucine + NAD+ + H2O <=> (S)-3-Methyl-2-oxopentanoic acid + Ammonia + NADH + H+ (R02196, EC 1.4.1.9). Catalysed by leucine dehydrogenase: SAMIE_1016300.
- L-Leucine <=> 4-Methyl-2-oxopentanoate. L-Leucine + H2O + NAD+ <=> 4-Methyl-2-oxopentanoate + Ammonia + NADH + H+ (R01088, EC 1.4.1.9). Catalysed by leucine dehydrogenase: SAMIE_1016300.
- L-Leucine <=> 4-Methyl-2-oxopentanoate. L-Leucine + 2-Oxoglutarate <=> 4-Methyl-2-oxopentanoate + L-Glutamate (R01090, EC 2.6.1.42). Catalysed by branched-chain amino acid aminotransferase: SAMIE_1025950.

## Compounds on the reference map, across all species
Pyruvate; Acetyl-CoA; 2-Oxobutanoate; L-Leucine; 3-Methyl-2-oxobutanoic acid; L-Valine; L-Threonine; 4-Methyl-2-oxopentanoate; L-Isoleucine; (S)-3-Methyl-2-oxopentanoic acid; 2-Methylmaleate; alpha-Isopropylmalate; (R)-2-Methylmalate; 2-Isopropylmaleate; 3-Hydroxy-3-methyl-2-oxobutanoic acid; (2S)-2-Isopropyl-3-oxosuccinate; (R)-2,3-Dihydroxy-3-methylbutanoate; (2R,3S)-3-Isopropylmalate; (S)-2-Aceto-2-hydroxybutanoate; (R)-2,3-Dihydroxy-3-methylpentanoate; (S)-2-Acetolactate; D-erythro-3-Methylmalate; (R)-3-Hydroxy-3-methyl-2-oxopentanoate

## Modules complete in this genome
- Valine/isoleucine biosynthesis, pyruvate => valine / 2-oxobutanoate => isoleucine (M00019)
- Isoleucine biosynthesis, threonine => 2-oxobutanoate => isoleucine (M00570)
- Leucine biosynthesis, 2-oxoisovalerate => 2-oxoisocaproate (M00432)

## Related pathways
- Glycine, serine and threonine metabolism; Valine, leucine and isoleucine degradation; Pyruvate metabolism
